Organism: Prasinoderma coloniale
Source: MapMan bin assignment (PLAZA 5.0)

Genes assigned to this bin (1):
- PRCOL_00002992

MapMan bin: Vesicle trafficking > post-Golgi trafficking > target membrane fusion > regulation > regulatory protein (alpha-SNAP/SEC17)
Identifier: 22.3.5.2.5
Parent bin: Vesicle trafficking > post-Golgi trafficking > target membrane fusion > regulation
